Pathway: Nucleotide excision repair - Aeromicrobium duanguangcaii
KEGG pathway adb03420
Organism: Aeromicrobium duanguangcaii (Prokaryotes > Bacteria > Actinomycetota > Aeromicrobium)
Projected from a reference pathway through KEGG orthologs, so not all of it need apply to this organism.
Only part of this genome's gene assignments is listed here.
Class: Genetic Information Processing > Replication and repair

Nucleotide excision repair (NER) is a mechanism to recognize and repair bulky DNA damage caused by compounds, environmental carcinogens, and exposure to UV-light. In humans hereditary defects in the NER pathway are linked to at least three diseases: xeroderma pigmentosum (XP), Cockayne syndrome (CS), and trichothiodystrophy (TTD). The repair of damaged DNA involves at least 30 polypeptides within two different sub-pathways of NER known as transcription-coupled repair (TCR-NER) and global genome repair (GGR-NER). TCR refers to the expedited repair of lesions located in the actively transcribed strand of genes by RNA polymerase II (RNAP II). In GGR-NER the first step of damage recognition involves XPC-hHR23B complex together with XPE complex (in prokaryotes, uvrAB complex). The following steps of GGR-NER and TCR-NER are similar.

Genes
* ligA (NP095_10285): DNA ligase (NAD+) [K01972; EC 6.5.1.2]
* polA (NP095_09355): DNA polymerase I [K02335; EC 2.7.7.7]
* uvrA (NP095_08890): excinuclease ABC subunit A [K03701]
* uvrB (NP095_08915): excinuclease ABC subunit B [K03702]
* uvrC (NP095_08885): excinuclease ABC subunit C [K03703]
* mfd (NP095_03225): transcription-repair coupling factor (superfamily II helicase) [K03723; EC 5.6.2.4]
